Nitrogen metabolism - Actinomyces viscosus
KEGG pathway avc00910
Organism: Actinomyces viscosus (Prokaryotes > Bacteria > Actinomycetota > Actinomyces)
Projected from a reference pathway through KEGG orthologs, so not all of it need apply to this organism.
Class: Metabolism > Energy metabolism

The biological process of the nitrogen cycle is a complex interplay among different microorganisms catalyzing different reactions, where nitrogen is found in various oxidation states ranging from +5 in nitrate to -3 in ammonia. The core nitrogen cycle involves four reduction pathways and two oxidation pathways. Nitrogen fixation is the process of reducing atmospheric molecular nitrogen to ammonia, a biologically useful reduced form incorporated into amino acids and other vital compounds. The ability of fixing atmospheric nitrogen by the nitrogenase enzyme complex is present in restricted prokaryotes (diazotrophs). The other reduction pathways are assimilatory nitrate reduction and dissimilatory nitrate reduction both for conversion to ammonia, and denitrification. Denitrification is a respiration in which nitrate or nitrite is reduced as a terminal electron acceptor under low oxygen or anoxic conditions, producing gaseous nitrogen compounds (N2, NO and N2O) to the atmosphere. The two oxidation pathways are nitrification and anaerobic ammonium oxidation (anammox). Nitrification is the oxidation of ammonia (NH3) with oxygen into nitrite followed by the oxidation of nitrite into nitrate. The first step is performed by ammonia-oxidizing microorganisms (e.g., Nitrosomonas and Nitrosococcus) and the second step by nitrite-oxidizing microorganisms (e.g., Nitrobacter). Anammox is a biochemical process of oxidizing ammonium (NH4+) into dinitrogen gas (N2) using nitrite as an electron acceptor. It occurs in the anammoxosome, a membrane bound compartment inside the cytoplasm, of anammox bacteria (e.g., Planctomycetes).

## Denitrification, nitrate => nitrogen (module M00529, partly present)
(1) Nitrate <=> Nitrite. Nitrite + Acceptor + H2O <=> Nitrate + Reduced acceptor (R00798, EC 1.7.99.-). Catalysed by nitrate reductase / nitrite oxidoreductase, alpha subunit: narG (NCTC10951_01427); nitrate reductase / nitrite oxidoreductase, beta subunit: narY (NCTC10951_01428); nitrate reductase gamma subunit: narX_2 (NCTC10951_01430).
(2) Nitrite => Nitric oxide. Nitric oxide + H2O + Ferricytochrome c <=> Nitrite + Ferrocytochrome c + H+ (R00783, EC 1.7.2.1). Catalysed by nitrite reductase (NO-forming): aniA (NCTC10951_01415), NCTC10951_01416. Alternatively: Nitric oxide + H2O + Oxidized azurin <=> Nitrite + Reduced azurin + H+ (R00785, EC 1.7.2.1). Catalysed by nitrite reductase (NO-forming): aniA, NCTC10951_01416.
(3) Nitric oxide => Nitrous oxide. Reaction R00294. No gene is listed for this step.
(4) Nitrous oxide => Nitrogen. Reaction R02804. No gene is listed for this step.

## Further reactions
* Nitrate => Nitrite. Nitrate + Hydroquinone <=> Nitrite + Quinone + H2O (R09497, EC 1.7.5.1). Catalysed by nitrate reductase / nitrite oxidoreductase, alpha subunit: narG; nitrate reductase / nitrite oxidoreductase, beta subunit: narY; nitrate reductase gamma subunit: narX_2.
* Carbamoyl phosphate => Carbamate. ATP + Carbamate <=> ADP + Carbamoyl phosphate (R01395, EC 2.7.2.2). Catalysed by carbamate kinase: arcC1 (NCTC10951_00765).
* Ammonia => L-Glutamine. ATP + L-Glutamate + Ammonia <=> ADP + Orthophosphate + L-Glutamine (R00253, EC 6.3.1.2). Catalysed by glutamine synthetase: glnA1 (NCTC10951_01700), glnA_1 (NCTC10951_00630), glnA_2 (NCTC10951_00636).
* L-Glutamate <=> Ammonia. L-Glutamate + NADP+ + H2O <=> 2-Oxoglutarate + Ammonia + NADPH + H+ (R00248, EC 1.4.1.4). Catalysed by glutamate dehydrogenase (NADP+): gdhA (NCTC10951_01787).

## Other genes on the map
* narK (NCTC10951_01426): Nitrite facilitator 1 [K02575]
